A KEGG organism pathway
Organism: Chryseolinea soli (Prokaryotes > Bacteria > Bacteroidota > Chryseolinea)
The steps and any description are KEGG's general ones. This genome's genes are matched to them by orthology.

Reactions
* di-trans,poly-cis-Undecaprenyl diphosphate => di-trans,poly-cis-Undecaprenyl phosphate. di-trans,poly-cis-Undecaprenyl diphosphate + H2O <=> di-trans,poly-cis-Undecaprenyl phosphate + Orthophosphate (R05627, EC 3.6.1.27). Catalysed by undecaprenyl-diphosphatase: D4L85_27245; undecaprenyl-diphosphatase: D4L85_29465.
* UDP-N-acetyl-D-glucosamine + di-trans,poly-cis-Undecaprenyl phosphate => N-Acetyl-alpha-D-glucosaminyl-diphospho-ditrans,octacis-undecaprenol. UDP-N-acetyl-D-glucosamine + di-trans,poly-cis-Undecaprenyl phosphate <=> N-Acetyl-alpha-D-glucosaminyl-diphospho-ditrans,octacis-undecaprenol + UMP (R12859, EC 2.7.8.33). Catalysed by UDP-GlcNAc:undecaprenyl-phosphate/decaprenyl-phosphate GlcNAc-1-phosphate transferase: D4L85_11255.

This pathway is Teichoic acid biosynthesis - Chryseolinea soli.
KEGG pathway chk00552
Class: Metabolism > Glycan biosynthesis and metabolism
